# Folate biosynthesis - Rubrobacter marinus
KEGG pathway rmar00790
Organism: Rubrobacter marinus (Prokaryotes > Bacteria > Actinomycetota > Rubrobacter)
Projected from a reference pathway through KEGG orthologs, so not all of it need apply to this organism.
Class: Metabolism > Metabolism of cofactors and vitamins

Molybdenum cofactor biosynthesis, GTP => molybdenum cofactor (module M00880, complete in this genome)
1. GTP => (8S)-3',8-Cyclo-7,8-dihydroguanosine 5'-triphosphate. GTP + S-Adenosyl-L-methionine + Reduced acceptor <=> (8S)-3',8-Cyclo-7,8-dihydroguanosine 5'-triphosphate + 5'-Deoxyadenosine + L-Methionine + Acceptor (R09394, EC 4.1.99.22). Catalysed by GTP 3',8-cyclase: moaA (GBA65_13435).
2. (8S)-3',8-Cyclo-7,8-dihydroguanosine 5'-triphosphate => Precursor Z. (8S)-3',8-Cyclo-7,8-dihydroguanosine 5'-triphosphate + H2O <=> Precursor Z + Diphosphate (R11372, EC 4.6.1.17). Catalysed by cyclic pyranopterin monophosphate synthase: moaC (GBA65_06760).
3. Precursor Z => Molybdopterin. Precursor Z + 2 Thiocarboxy-[sulfur-carrier protein] <=> Molybdopterin + 2 Sulfur-carrier protein (R09395, EC 2.8.1.12). Catalysed by molybdopterin synthase catalytic subunit: GBA65_18670.
4. Molybdopterin => Adenylated molybdopterin. ATP + Molybdopterin <=> Diphosphate + Adenylated molybdopterin (R09726, EC 2.7.7.75). Catalysed by molybdopterin adenylyltransferase: GBA65_12510.
5. Adenylated molybdopterin => Molybdoenzyme molybdenum cofactor. Adenylated molybdopterin + Molybdate <=> Molybdoenzyme molybdenum cofactor + AMP + H2O (R09735, EC 2.10.1.1). Catalysed by molybdopterin molybdotransferase: GBA65_03595.

Tetrahydrofolate biosynthesis, GTP => THF (module M00126, partly present)
1. GTP => Formamidopyrimidine nucleoside triphosphate. GTP + H2O <=> Formamidopyrimidine nucleoside triphosphate (R00428, EC 3.5.4.16). Catalysed by GTP cyclohydrolase IA: folE (GBA65_12220).
2. Formamidopyrimidine nucleoside triphosphate => 2,5-Diaminopyrimidine nucleoside triphosphate. Formamidopyrimidine nucleoside triphosphate + H2O <=> 2,5-Diaminopyrimidine nucleoside triphosphate + Formate (R05046, EC 3.5.4.16). Catalysed by GTP cyclohydrolase IA: folE.
3. 2,5-Diaminopyrimidine nucleoside triphosphate <=> 2,5-Diamino-6-(5'-triphosphoryl-3',4'-trihydroxy-2'-oxopentyl)-amino-4-oxopyrimidine (R05048, EC 3.5.4.16). Catalysed by GTP cyclohydrolase IA: folE.
4. 2,5-Diamino-6-(5'-triphosphoryl-3',4'-trihydroxy-2'-oxopentyl)-amino-4-oxopyrimidine => 7,8-Dihydroneopterin 3'-triphosphate. 7,8-Dihydroneopterin 3'-triphosphate + H2O <=> 2,5-Diamino-6-(5'-triphosphoryl-3',4'-trihydroxy-2'-oxopentyl)-amino-4-oxopyrimidine (R04639, EC 3.5.4.16). Catalysed by GTP cyclohydrolase IA: folE.
5. 7,8-Dihydroneopterin 3'-triphosphate => Dihydroneopterin phosphate. Reaction R04638. No gene is listed for this step.
6. Dihydroneopterin phosphate => 7,8-Dihydroneopterin. Reaction R04621. No gene is listed for this step.
* Alternative to steps 5-6: 7,8-Dihydroneopterin 3'-triphosphate => 7,8-Dihydroneopterin. 7,8-Dihydroneopterin 3'-triphosphate + 3 H2O <=> 7,8-Dihydroneopterin + 3 Orthophosphate (R04620, EC 3.1.3.1). Catalysed by alkaline phosphatase D: GBA65_04005, GBA65_20310.
7. 7,8-Dihydroneopterin => 6-(Hydroxymethyl)-7,8-dihydropterin. 7,8-Dihydroneopterin <=> Glycolaldehyde + 6-(Hydroxymethyl)-7,8-dihydropterin (R03504, EC 4.1.2.25). Catalysed by 7,8-dihydroneopterin aldolase/epimerase/oxygenase: GBA65_05445.
8. 6-(Hydroxymethyl)-7,8-dihydropterin => 6-Hydroxymethyl-7,8-dihydropterin diphosphate. ATP + 6-(Hydroxymethyl)-7,8-dihydropterin <=> AMP + 6-Hydroxymethyl-7,8-dihydropterin diphosphate (R03503, EC 2.7.6.3). Catalysed by 2-amino-4-hydroxy-6-hydroxymethyldihydropteridine diphosphokinase: GBA65_05450.
9. From the product of step 7: 6-(Hydroxymethyl)-7,8-dihydropterin => Dihydropteroate. 6-(Hydroxymethyl)-7,8-dihydropterin + 4-Aminobenzoate <=> Dihydropteroate + H2O (R03066, EC 2.5.1.15). Catalysed by dihydropteroate synthase: folP (GBA65_05440).
10. From the product of step 8: 6-Hydroxymethyl-7,8-dihydropterin diphosphate => Dihydropteroate. 6-Hydroxymethyl-7,8-dihydropterin diphosphate + 4-Aminobenzoate <=> Diphosphate + Dihydropteroate (R03067, EC 2.5.1.15). Catalysed by dihydropteroate synthase: folP.
11. Dihydropteroate => Dihydrofolate. ATP + Dihydropteroate + L-Glutamate <=> ADP + Orthophosphate + Dihydrofolate (R02237, EC 6.3.2.12, 6.3.2.17). Catalysed by dihydrofolate synthase / folylpolyglutamate synthase: GBA65_09940.
12. Dihydrofolate <=> Tetrahydrofolate. Reaction R00936 or R00939. No gene is listed for this step.

Further reactions
* GTP => 2,5-Diamino-6-(5-phospho-D-ribosylamino)pyrimidin-4(3H)-one. GTP + 4 H2O <=> Formate + 2,5-Diamino-6-(5-phospho-D-ribosylamino)pyrimidin-4(3H)-one + 2 Orthophosphate (R00425, EC 3.5.4.25). Catalysed by 3,4-dihydroxy 2-butanone 4-phosphate synthase / GTP cyclohydrolase II: GBA65_11000.
* 7-Cyano-7-carbaguanine => 7-Aminomethyl-7-carbaguanine. 7-Aminomethyl-7-carbaguanine + 2 NADP+ <=> 7-Cyano-7-carbaguanine + 2 NADPH + 2 H+ (R07605, EC 1.7.1.13). Catalysed by 7-cyano-7-deazaguanine reductase: queF (GBA65_01015).
* 7,8-Dihydroneopterin => 7,8-Dihydroxanthopterin. 7,8-Dihydroneopterin + Oxygen <=> 7,8-Dihydroxanthopterin + Formate + Glycolaldehyde (R11037, EC 1.13.11.81). Catalysed by 7,8-dihydroneopterin aldolase/epimerase/oxygenase: GBA65_05445.
* 7,8-Dihydroneopterin <=> 7,8-Dihydromonapterin (R11073, EC 5.1.99.8). Catalysed by 7,8-dihydroneopterin aldolase/epimerase/oxygenase: GBA65_05445.
* Tetrahydrofolate <=> THF-L-glutamate. ATP + Tetrahydrofolate + L-Glutamate <=> ADP + Orthophosphate + THF-L-glutamate (R00942, EC 6.3.2.17). Catalysed by dihydrofolate synthase / folylpolyglutamate synthase: GBA65_09940.
* 4a-Hydroxytetrahydrobiopterin => Dihydrobiopterin. 4a-Hydroxytetrahydrobiopterin <=> Dihydrobiopterin + H2O (R04734, EC 4.2.1.96). Catalysed by 4a-hydroxytetrahydrobiopterin dehydratase: GBA65_06375.
* THF-polyglutamate <=> THF-polyglutamate. ATP + THF-polyglutamate(n) + L-Glutamate <=> ADP + Orthophosphate + THF-polyglutamate(n+1) (R04241, EC 6.3.2.17). Catalysed by dihydrofolate synthase / folylpolyglutamate synthase: GBA65_09940.

Modules complete in this genome
* Molybdenum cofactor biosynthesis, GTP => molybdenum cofactor (M00880)
